beta-Alanine metabolism - Xanthomonas cannabis DAR41331
KEGG pathway xcd00410
Organism: Xanthomonas cannabis DAR41331
Derived from the reference map by orthology, which does not show that the pathway is active here.
Only part of this genome's gene assignments is listed here.
Class: Metabolism > Metabolism of other amino acids

## Reactions
beta-Alanine => Pantothenate. ATP + (R)-Pantoate + beta-Alanine <=> AMP + Diphosphate + Pantothenate (R02473, EC 6.3.2.1). Catalysed by pantoate--beta-alanine ligase: panC (RZV17_08925).
